Amino sugar and nucleotide sugar metabolism - Hoylesella saccharolytica JCM 17484
KEGG pathway hsac00520
Organism: Hoylesella saccharolytica JCM 17484 (Prokaryotes > Bacteria > Bacteroidota > Bacteroidales)
Genes are placed on KEGG's reference pathway by orthology. The organism may not use every step.
Only part of this genome's gene assignments is listed here.
Class: Metabolism > Glycan biosynthesis and metabolism

[Reactions]
  UDP-glucose <=> UDP-alpha-D-galactose (R00291, EC 5.1.3.2). Catalysed by UDP-glucose 4-epimerase: galE (JCM17484A_15300).
